# Campylobacter lari RM15629

Carbohydrate-active enzymes of this genome, by CAZy family (locus or protein name [GenBank protein]).
Taxonomy ID: 201
Lineage: cellular organisms; Bacteria; Pseudomonadati; Campylobacterota; Epsilonproteobacteria; Campylobacterales; Campylobacteraceae; Campylobacter
Glycoside Hydrolases (GH) in 4 proteins; GlycosylTransferases (GT) in 24 proteins; Carbohydrate Esterases (CE) in 1 proteins; Carbohydrate-Binding Modules (CBM) in 1 proteins

GH23 (1): UPTC15629_0753 (SlT) [XNC68346.1]
GH23+CBM50 (1): UPTC15629_0681 (MltD) [XNC68275.1]
GH73 (1): UPTC15629_0063 [XNC67701.1]
GHnc (1): UPTC15629_0022 [XNC67661.1]
GT2 (4): UPTC15629_1304 [XNC68884.1]; UPTC15629_1302 [XNC68882.1]; UPTC15629_0311 [XNC67943.1]; UPTC15629_1298 (WaaV) [XNC68878.1]
GT2+GT2 (1): UPTC15629_1305 [XNC68885.1]
GT4 (3): UPTC15629_1312 (PglJ) [XNC68892.1]; UPTC15629_1314 (PglA) [XNC68894.1]; UPTC15629_1311 (PglH) [XNC68891.1]
GT9 (2): UPTC15629_1297 (WaaF) [XNC68877.1]; UPTC15629_1307 (WaaC) [XNC68887.1]
GT19 (1): UPTC15629_1422 (LpxB) [XNC69000.1]
GT28 (1): UPTC15629_0787 (MurG) [XNC68378.1]
GT30 (1): UPTC15629_1060 (KdtA) [XNC68644.1]
GT32 (2): UPTC15629_1303 [XNC68883.1]; UPTC15629_1300 [XNC68880.1]
GT42 (1): UPTC15629_1299 (CstI) [XNC68879.1]
GT51 (2): UPTC15629_1561 (PbpB) [XNC69120.1]; UPTC15629_1135 (PbpA) [XNC68719.1]
GT66 (1): UPTC15629_1313 (PglB) [XNC68893.1]
GT107+GT107 (1): UPTC15629_0324 (KpsC) [XNC67956.1]
GT119 (2): UPTC15629_0635 (RodA) [XNC68230.1]; UPTC15629_0604 (FtsW) [XNC68206.1]
GTnc (2): UPTC15629_0312 [XNC67944.1]; UPTC15629_1375 (PseG) [XNC68953.1]
CE11 (1): UPTC15629_0220 (LpxC) [XNC67854.1]